Carbapenem biosynthesis - Escherichia coli BL21(DE3)
KEGG pathway ebl00332
Organism: Escherichia coli BL21(DE3) (Prokaryotes > Bacteria > Enterobacteria > Escherichia)
Derived from the reference map by orthology, which does not show that the pathway is active here.
Class: Metabolism > Biosynthesis of other secondary metabolites

Carbapenems are broad-spectrum beta-lactam antibiotics, which are often considered as the antibiotics of last resort. A naturally occurring carbapenem, thienamycin, was first discovered in Streptomyces cattleya. This diagram shows how a simple carbapenem, carbapenem-3-carboxylate, is synthesized from malonyl-CoA and pyrroline-5-carboxylate. For structurally complex carbapenems, such as thienamycin, olivanic acid, epi-thienamycin and carbapenems of the OA-6129 group, uncertainty remains about the mechanism and timing for the inversion of the C-5 carbapenam bridgehead, the desaturation of the C-2/C-3 bond and the attachment of the C-2 and C-6 side chains.

Reactions
* L-Glutamate => L-Glutamyl 5-phosphate. ATP + L-Glutamate <=> ADP + L-Glutamyl 5-phosphate (R00239, EC 2.7.2.11). Catalysed by glutamate 5-kinase: proB (ECD_00239).
* L-Glutamyl 5-phosphate => L-Glutamate 5-semialdehyde. L-Glutamate 5-semialdehyde + Orthophosphate + NADP+ <=> L-Glutamyl 5-phosphate + NADPH + H+ (R03313, EC 1.2.1.41). Catalysed by glutamate-5-semialdehyde dehydrogenase: proA (ECD_00240).
